Pathway: Fatty acid degradation - Paracoccidioides lutzii Pb01
KEGG pathway pbl00071
Organism: Paracoccidioides lutzii Pb01 (Eukaryotes > Fungi > Ascomycetes > Eurotiomycetes)
Derived from the reference map by orthology, which does not show that the pathway is active here.
Only part of this genome's gene assignments is listed here.
Class: Metabolism > Lipid metabolism

## beta-Oxidation (module M00087, partly present)
1) Palmitoyl-CoA => trans-Hexadec-2-enoyl-CoA. Palmitoyl-CoA + FAD <=> trans-Hexadec-2-enoyl-CoA + FADH2 (R01279, EC 1.3.3.6, 1.3.8.7). Catalysed by acyl-CoA oxidase: PAAG_03116, PAAG_07421, PAAG_07422; acyl-CoA dehydrogenase: PAAG_00435, PAAG_03490.
2) trans-Hexadec-2-enoyl-CoA <=> (S)-3-Hydroxyhexadecanoyl-CoA. (S)-3-Hydroxyhexadecanoyl-CoA <=> trans-Hexadec-2-enoyl-CoA + H2O (R04738, EC 4.2.1.17). Catalysed by enoyl-CoA hydratase: PAAG_06309.
3) (S)-3-Hydroxyhexadecanoyl-CoA <=> 3-Oxopalmitoyl-CoA. Reaction R04737.
4) 3-Oxopalmitoyl-CoA <=> Tetradecanoyl-CoA + Acetyl-CoA. Tetradecanoyl-CoA + Acetyl-CoA <=> CoA + 3-Oxopalmitoyl-CoA (R03991, EC 2.3.1.16). Catalysed by acetyl-CoA acyltransferase 1: PAAG_01387, PAAG_02664, PAAG_03689, PAAG_07746.
5) Tetradecanoyl-CoA => trans-Tetradec-2-enoyl-CoA. Tetradecanoyl-CoA + FAD <=> trans-Tetradec-2-enoyl-CoA + FADH2 (R03990, EC 1.3.3.6, 1.3.8.7). Catalysed by acyl-CoA oxidase: PAAG_03116, PAAG_07421, PAAG_07422; acyl-CoA dehydrogenase: PAAG_00435, PAAG_03490.
6) trans-Tetradec-2-enoyl-CoA <=> (S)-3-Hydroxytetradecanoyl-CoA. (S)-3-Hydroxytetradecanoyl-CoA <=> trans-Tetradec-2-enoyl-CoA + H2O (R04740, EC 4.2.1.17). Catalysed by enoyl-CoA hydratase: PAAG_06309.
7) (S)-3-Hydroxytetradecanoyl-CoA <=> 3-Oxotetradecanoyl-CoA. Reaction R04739.
8) 3-Oxotetradecanoyl-CoA <=> Lauroyl-CoA + Acetyl-CoA. Lauroyl-CoA + Acetyl-CoA <=> CoA + 3-Oxotetradecanoyl-CoA (R03858, EC 2.3.1.16). Catalysed by acetyl-CoA acyltransferase 1: PAAG_01387, PAAG_02664, PAAG_03689, PAAG_07746.
9) Lauroyl-CoA => 2-trans-Dodecenoyl-CoA. Lauroyl-CoA + FAD <=> 2-trans-Dodecenoyl-CoA + FADH2 (R03857, EC 1.3.3.6, 1.3.8.7). Catalysed by acyl-CoA oxidase: PAAG_03116, PAAG_07421, PAAG_07422; acyl-CoA dehydrogenase: PAAG_00435, PAAG_03490.
10) 2-trans-Dodecenoyl-CoA <=> (S)-3-Hydroxydodecanoyl-CoA. (S)-3-Hydroxydodecanoyl-CoA <=> 2-trans-Dodecenoyl-CoA + H2O (R04170, EC 4.2.1.17). Catalysed by enoyl-CoA hydratase: PAAG_06309.
11) (S)-3-Hydroxydodecanoyl-CoA <=> 3-Oxododecanoyl-CoA. Reaction R04741.
12) 3-Oxododecanoyl-CoA <=> Decanoyl-CoA + Acetyl-CoA. Decanoyl-CoA + Acetyl-CoA <=> CoA + 3-Oxododecanoyl-CoA (R04742, EC 2.3.1.16). Catalysed by acetyl-CoA acyltransferase 1: PAAG_01387, PAAG_02664, PAAG_03689, PAAG_07746.
13) Decanoyl-CoA => trans-Dec-2-enoyl-CoA. Decanoyl-CoA + FAD <=> trans-Dec-2-enoyl-CoA + FADH2 (R04754, EC 1.3.3.6, 1.3.8.7). Catalysed by acyl-CoA oxidase: PAAG_03116, PAAG_07421, PAAG_07422; acyl-CoA dehydrogenase: PAAG_00435, PAAG_03490.
14) trans-Dec-2-enoyl-CoA <=> (S)-Hydroxydecanoyl-CoA. (S)-Hydroxydecanoyl-CoA <=> trans-Dec-2-enoyl-CoA + H2O (R04744, EC 4.2.1.17). Catalysed by enoyl-CoA hydratase: PAAG_06309.
15) (S)-Hydroxydecanoyl-CoA <=> 3-Oxodecanoyl-CoA. Reaction R04743.
16) 3-Oxodecanoyl-CoA <=> Octanoyl-CoA + Acetyl-CoA. Octanoyl-CoA + Acetyl-CoA <=> CoA + 3-Oxodecanoyl-CoA (R03778, EC 2.3.1.16). Catalysed by acetyl-CoA acyltransferase 1: PAAG_01387, PAAG_02664, PAAG_03689, PAAG_07746.
17) Octanoyl-CoA => trans-Oct-2-enoyl-CoA. Octanoyl-CoA + FAD <=> trans-Oct-2-enoyl-CoA + FADH2 (R03777, EC 1.3.3.6, 1.3.8.7). Catalysed by acyl-CoA oxidase: PAAG_03116, PAAG_07421, PAAG_07422; acyl-CoA dehydrogenase: PAAG_00435, PAAG_03490.
18) trans-Oct-2-enoyl-CoA <=> (S)-3-Hydroxyoctanoyl-CoA. (S)-3-Hydroxyoctanoyl-CoA <=> trans-Oct-2-enoyl-CoA + H2O (R04746, EC 4.2.1.17). Catalysed by enoyl-CoA hydratase: PAAG_06309.
19) (S)-3-Hydroxyoctanoyl-CoA <=> 3-Oxooctanoyl-CoA. Reaction R04745.
20) 3-Oxooctanoyl-CoA <=> Hexanoyl-CoA + Acetyl-CoA. Hexanoyl-CoA + Acetyl-CoA <=> CoA + 3-Oxooctanoyl-CoA (R04747, EC 2.3.1.16). Catalysed by acetyl-CoA acyltransferase 1: PAAG_01387, PAAG_02664, PAAG_03689, PAAG_07746.
21) Hexanoyl-CoA => trans-Hex-2-enoyl-CoA. Hexanoyl-CoA + FAD <=> trans-Hex-2-enoyl-CoA + FADH2 (R04751, EC 1.3.3.6, 1.3.8.5, 1.3.8.7). Catalysed by acyl-CoA oxidase: PAAG_03116, PAAG_07421, PAAG_07422; acyl-CoA dehydrogenase: PAAG_00435, PAAG_03490; short-chain 2-methylacyl-CoA dehydrogenase: PAAG_05454.
22) trans-Hex-2-enoyl-CoA <=> (S)-Hydroxyhexanoyl-CoA. (S)-Hydroxyhexanoyl-CoA <=> trans-Hex-2-enoyl-CoA + H2O (R04749, EC 4.2.1.17). Catalysed by enoyl-CoA hydratase: PAAG_06309.
23) (S)-Hydroxyhexanoyl-CoA <=> 3-Oxohexanoyl-CoA. Reaction R04748.
24) 3-Oxohexanoyl-CoA <=> Butanoyl-CoA + Acetyl-CoA. Acetyl-CoA + Butanoyl-CoA <=> CoA + 3-Oxohexanoyl-CoA (R01177, EC 2.3.1.16, 2.3.1.9). Catalysed by acetyl-CoA C-acetyltransferase: PAAG_03447, PAAG_07786; acetyl-CoA acyltransferase 1: PAAG_01387, PAAG_02664, PAAG_03689, PAAG_07746.
25) Butanoyl-CoA => Crotonoyl-CoA. Butanoyl-CoA + FAD <=> FADH2 + Crotonoyl-CoA (R01175, EC 1.3.3.6, 1.3.8.7). Catalysed by acyl-CoA oxidase: PAAG_03116, PAAG_07421, PAAG_07422; acyl-CoA dehydrogenase: PAAG_00435, PAAG_03490; short-chain 2-methylacyl-CoA dehydrogenase: PAAG_05454.
26) Crotonoyl-CoA <=> (S)-3-Hydroxybutanoyl-CoA. (S)-3-Hydroxybutanoyl-CoA <=> Crotonoyl-CoA + H2O (R03026, EC 4.2.1.17). Catalysed by enoyl-CoA hydratase: PAAG_06309.
27) (S)-3-Hydroxybutanoyl-CoA <=> Acetoacetyl-CoA. Reaction R01975.
28) Acetoacetyl-CoA <=> Acetyl-CoA. 2 Acetyl-CoA <=> CoA + Acetoacetyl-CoA (R00238, EC 2.3.1.16, 2.3.1.9). Catalysed by acetyl-CoA C-acetyltransferase: PAAG_03447, PAAG_07786; acetyl-CoA acyltransferase 1: PAAG_01387, PAAG_02664, PAAG_03689, PAAG_07746.

## Further reactions
- Hexadecanoic acid <=> Palmitoyl-CoA. ATP + Hexadecanoic acid + CoA <=> AMP + Palmitoyl-CoA + Diphosphate (R01280, EC 6.2.1.3). Catalysed by long-chain-fatty-acid---CoA ligase: PAAG_01336, PAAG_03481, PAAG_08052.
- Glutaryl-CoA => Crotonoyl-CoA. Glutaryl-CoA + FAD <=> FADH2 + Crotonoyl-CoA + CO2 (R02487, EC 1.3.8.6). Catalysed by glutaryl-CoA dehydrogenase: PAAG_05984.
- cis,cis-3,6-Dodecadienoyl-CoA <=> trans,cis-Lauro-2,6-dienoyl-CoA (R04756, EC 5.3.3.8). Catalysed by Delta3-Delta2-enoyl-CoA isomerase: PAAG_04615.
- Primary alcohol <=> Aldehyde. Primary alcohol + NAD+ <=> Aldehyde + NADH + H+ (R00623, EC 1.1.1.1). Catalysed by S-(hydroxymethyl)glutathione dehydrogenase / alcohol dehydrogenase: PAAG_03774; alcohol dehydrogenase, propanol-preferring: PAAG_00403, PAAG_06715.
- Aldehyde <=> Fatty acid. Aldehyde + NAD+ + H2O <=> Fatty acid + NADH + H+ (R00631, EC 1.2.1.3). Catalysed by aldehyde dehydrogenase (NAD+): PAAG_03221, PAAG_05249.

## Modules complete in this genome
- beta-Oxidation, acyl-CoA synthesis (M00086)
